One subsystem of Path2Models BMID000000142512, a genome-scale metabolic model of Cucumis sativus: 2 reactions and 7 genes.
The model assigns no subsystems; reactions are grouped by the KEGG pathway of their KEGG reaction, so a group may be only a fragment of its pathway. Arrows are two-way because the pipeline did not curate directions.

1. retinol:NAD+ oxidoreductase, EC 1.1.1.1, 1.1.1.105
   H(+) + NADH(2-) + retinal <-> all-trans-retinol + NAD(+)  (intracellular)
   Genes: LOC101208145 or LOC101209737 or LOC101210776 or LOC101211996 or LOC101214017 or 101227539 or 101231544

2. retinol: NADP+ oxidoreductase, EC 1.1.1.-, 1.1.1.105, 1.1.1.300
   H(+) + retinal + NADPH <-> all-trans-retinol + NADP(+)  (intracellular)
   Genes: LOC101208145 or LOC101209737 or LOC101210776 or LOC101211996 or LOC101214017 or 101227539 or 101231544

Subsystem: Retinol metabolism